Erythritol degradation in Maricaulis salignorans

Class: Carbohydrate metabolism. Proteins placed by automatic annotation (unreviewed entries).

Member: L-erythrulose-1-phosphate isomerase (EC 5.3.1.33). Genes: tpiA (SAMN04488568_1036, A0A1G9NVN0)
  L-erythrulose 1-phosphate = D-erythrulose 4-phosphate [RHEA:49588]
